Organism: Methanothrix harundinacea 6Ac. Proteins placed by automatic annotation (unreviewed entries).

Member: 5,6,7,8-tetrahydromethanopterin hydro-lyase (EC 4.2.1.147); 3-hexulose-6-phosphate synthase (EC 4.1.2.43). Genes: fae-hps (Mhar_0019, G7WJX1)
  5,6,7,8-tetrahydromethanopterin + formaldehyde = 5,10-methylenetetrahydromethanopterin + H2O [RHEA:24678]
  D-ribulose 5-phosphate + formaldehyde = D-arabino-hex-3-ulose 6-phosphate [RHEA:25201]

Pathway: D-ribose 5-phosphate biosynthesis (carbohydrate biosynthesis) in Methanothrix harundinacea 6Ac.
